RNA processing > mRNA silencing > miRNA pathway > AGO1-regulatory protein (SQN)
Lonicera japonica, MapMan bin assignment (PLAZA 5.0)

Identifier: 16.9.2.8
Parent bin: RNA processing > mRNA silencing > miRNA pathway

Genes assigned to this bin (2):
- Lj4A139G82
- Lj9A360G70
